L-cysteine biosynthesis in Liquorilactobacillus vini DSM 20605

Class: Amino-acid biosynthesis. Proteins placed by automatic annotation (unreviewed entries).

Sub-pathway: L-cysteine from L-serine
Step 2 of 2: cysteine synthase (EC 2.5.1.47). Genes: FD21_GL000242 (A0A0R2C565)
  O-acetyl-L-serine + hydrogen sulfide = L-cysteine + acetate [RHEA:14829]
